MapMan bin: RNA processing > RNA modification > RNA 5'-end processing > RNA-dependent RNase P complex > component RPP30/POP2
Species: Beta vulgaris subsp. vulgaris
Database: MapMan bin assignment (MapMan store resource 534)
Identifier: 16.2.1.2.2
Parent bin: RNA processing > RNA modification > RNA 5'-end processing > RNA-dependent RNase P complex

Genes assigned to this bin (1):
- bv7_174800_ekzq
